Organism: Malus domestica
Source: MapMan bin assignment (PLAZA 5.0)

Protein (3):
MD15G1070100, MD08G1084000, MD08G1082700

Protein (1):
MD05G1194600

Deubiquitinase (11):
MD14G1046300 MD07G1059900 MD12G1047900 MD11G1177200 MD11G1177100 MD03G1161100 MD12G1048800 MD15G1166900 MD02G1261100 MD14G1047300 MD12G1048600

Factor (2):
MD07G1150500, MD01G1082100

MapMan bin: DNA damage response > nucleotide excision repair (NER) > transcription-coupled nucleotide excision repair (TC-NER)
Identifier: 14.6.2
Parent bin: DNA damage response > nucleotide excision repair (NER)
Child terms with annotated genes: DNA damage response > nucleotide excision repair (NER) > transcription-coupled nucleotide excision repair (TC-NER) > DNA repair protein (CSA) (3); DNA damage response > nucleotide excision repair (NER) > transcription-coupled nucleotide excision repair (TC-NER) > DNA repair protein (CSB/ERCC6) (1); DNA damage response > nucleotide excision repair (NER) > transcription-coupled nucleotide excision repair (TC-NER) > deubiquitinase (UBP12-13) (11); DNA damage response > nucleotide excision repair (NER) > transcription-coupled nucleotide excision repair (TC-NER) > DNA repair factor (UVSSA) (2)
